Ubiquinone and other terpenoid-quinone biosynthesis in Loktanella vestfoldensis SMR4r
Subsystem of AGORA2 Loktanella vestfoldensis SMR4r, a genome-scale metabolic model of Loktanella vestfoldensis SMR4r, version 2.01. It holds 17 reactions and 6 genes.
Reactions are grouped by the subsystem they have in other AGORA2 strains.

1. oxidoreductase (2OMMBOX), EC 1.14.13.-
   2-Octaprenyl-3-methyl-6-methoxy-1,4-benzoquinone + NADPH + O2 → H2O + NADP+ + 2-Octaprenyl-3-methyl-5-hydroxy-6-methoxy-1,4-benzoquinone  (cytoplasm)
   Genes: LOKVESSMR4R_RS00855

2. 3-demethylubiquinone-9 3-o-methyltransferase (DMQMT2), EC 2.1.1.64
   S-Adenosyl-L-methionine + 2-Octaprenyl-3-methyl-5-hydroxy-6-methoxy-1,4-benzoquinone ⇌ S-Adenosyl-L-homocysteine + Ubiquinone-8  (cytoplasm)
   Genes: LOKVESSMR4R_RS17600 or LOKVESSMR4R_RS14895

3. S-adenosylmethione:2-demthylmenaquinone methyltransferase (menaquinone 7), reversed (AMMQT7rev), EC 2.1.1.163
   S-Adenosyl-L-homocysteine + H+ + Menaquinone 7 → 2-Demethylmenaquinone 7 + S-Adenosyl-L-methionine  (cytoplasm)

4. 1,4-dihydroxy-2-naphthoate polyprenyltransferase (DHNAOT7), EC 2.5.1.74
   2-Demethylmenaquinone 7 + CO2 + NADH + Diphosphate → 1,4-Dihydroxy-2-naphthoate + all-trans-Heptaprenyl diphosphate + NAD+  (cytoplasm)

5. 1,4-dihydroxy-2-naphthoate octaprenyltransferase (DHNAOT4), EC 2.5.1.74
   1,4-Dihydroxy-2-naphthoate + H+ + all-trans-Octaprenyl diphosphate → 2-Demethylmenaquinol 8 + CO2 + Diphosphate  (cytoplasm)

6. S-adenosylmethione:2-demthylmenaquinole methyltransferase (menaquinone 8) (AMMQLT8), EC 2.1.1.163
   2-Demethylmenaquinol 8 + S-Adenosyl-L-methionine → S-Adenosyl-L-homocysteine + H+ + Menaquinol 8  (cytoplasm)

7. 3-Dimethylubiquinonol 3-methyltransferase (DMQMT), EC 2.1.1.64
   2-Octaprenyl-3-methyl-5-hydroxy-6-methoxy-1,4-benzoquinol + S-Adenosyl-L-methionine → S-Adenosyl-L-homocysteine + H+ + Ubiquinol-8  (cytoplasm)

8. 2-octaprenyl-6-hydroxyphenol methylase (OHPHM), EC 2.1.1.222, 2.1.1.64
   2-Octaprenyl-6-hydroxyphenol + S-Adenosyl-L-methionine → 2-Octaprenyl-6-methoxyphenol + S-Adenosyl-L-homocysteine + H+  (cytoplasm)
   Genes: LOKVESSMR4R_RS14895 or LOKVESSMR4R_RS17600

9. 2-octaprenyl-6-methoxyphenol hydroxylase (2OMPHH), EC 1.14.13.-
   2-Octaprenyl-6-methoxyphenol + O2 → 2-Octaprenyl-6-methoxy-1,4-benzoquinone + H2O  (cytoplasm)
   Genes: LOKVESSMR4R_RS05145

10. 2-octaprenyl-6-methoxyphenol hydroxylase (anaerobic) (OMPHHX3), EC 1.14.13.-
   2-Octaprenyl-6-methoxyphenol + 2 ATP + 3 H2O + NAD+ → 2-Octaprenyl-6-methoxy-1,4-benzoquinol + 2 ADP + 3 H+ + NADH + 2 phosphate  (cytoplasm)

11. 2-Octaprenyl-6-methoxy-benzoquinol methylase (OMBZLM), EC 2.1.1.201
   2-Octaprenyl-6-methoxy-1,4-benzoquinol + S-Adenosyl-L-methionine → 2-Octaprenyl-3-methyl-6-methoxy- 1,4-benzoquinol + S-Adenosyl-L-homocysteine + H+  (cytoplasm)

12. 2-Octaprenyl-3-methyl-6-methoxy-1,4-benzoquinol hydroxylase (anaerobic) (OMMBLHX3), EC 1.14.13.-
   2-Octaprenyl-3-methyl-6-methoxy- 1,4-benzoquinol + 2 ATP + 3 H2O + NAD+ → 2-Octaprenyl-3-methyl-5-hydroxy-6-methoxy-1,4-benzoquinol + 2 ADP + 3 H+ + NADH + 2 phosphate  (cytoplasm)

13. Chorismate pyruvate lyase (CHRPL), EC 4.1.3.40
   chorismate → 4-hydroxybenzoate + Pyruvate  (cytoplasm)

14. Hydroxybenzoate octaprenyltransferase (HBZOPT), EC 2.5.1.39
   4-hydroxybenzoate + all-trans-Octaprenyl diphosphate → 3-Octaprenyl-4-hydroxybenzoate + Diphosphate  (cytoplasm)
   Genes: LOKVESSMR4R_RS14240

15. Octaprenyl-hydroxybenzoate decarboxylase (OPHBDC), EC 4.1.1.-
   3-Octaprenyl-4-hydroxybenzoate + H+ → 2-Octaprenylphenol + CO2  (cytoplasm)

16. R04987 (NOPHMO), EC 1.14.13.-
   2-Octaprenylphenol + H+ + NADPH + O2 → 2-Octaprenyl-6-hydroxyphenol + H2O + NADP+  (cytoplasm)
   Genes: LOKVESSMR4R_RS16490

17. 2-Octaprenylphenol hydroxylase (anaerobic) (OPHHX3)
   2-Octaprenylphenol + 2 ATP + 3 H2O + NAD+ → 2-Octaprenyl-6-hydroxyphenol + 2 ADP + 3 H+ + NADH + 2 phosphate  (cytoplasm)

Genes: LOKVESSMR4R_RS00855, LOKVESSMR4R_RS05145, LOKVESSMR4R_RS17600, LOKVESSMR4R_RS14895, LOKVESSMR4R_RS14240, LOKVESSMR4R_RS16490